# Biotin metabolism - Staphylococcus pseudintermedius HKU10-03
KEGG pathway ssd00780
Organism: Staphylococcus pseudintermedius HKU10-03 (Prokaryotes > Bacteria > Bacilli > Staphylococcus)
Derived from the reference map by orthology, which does not show that the pathway is active here.
Class: Metabolism > Metabolism of cofactors and vitamins

[Biotin biosynthesis, pimeloyl-ACP/CoA => biotin (module M00123, complete in this genome)]
1) Pimeloyl-[acyl-carrier protein] => 8-Amino-7-oxononanoate. Pimeloyl-[acyl-carrier protein] + L-Alanine <=> 8-Amino-7-oxononanoate + Acyl-carrier protein + CO2 (R10124, EC 2.3.1.47). Catalysed by 8-amino-7-oxononanoate synthase: SPSINT_2337.
2) New starting compound: Pimeloyl-CoA => 8-Amino-7-oxononanoate. Pimeloyl-CoA + L-Alanine <=> 8-Amino-7-oxononanoate + CoA + CO2 (R03210, EC 2.3.1.47). Catalysed by 8-amino-7-oxononanoate synthase: SPSINT_2337.
3) 8-Amino-7-oxononanoate => 7,8-Diaminononanoate. S-Adenosyl-L-methionine + 8-Amino-7-oxononanoate <=> S-Adenosyl-4-methylthio-2-oxobutanoate + 7,8-Diaminononanoate (R03231, EC 2.6.1.62). Catalysed by adenosylmethionine---8-amino-7-oxononanoate aminotransferase: SPSINT_2338.
4) 7,8-Diaminononanoate => Dethiobiotin. ATP + 7,8-Diaminononanoate + CO2 <=> ADP + Orthophosphate + Dethiobiotin (R03182, EC 6.3.3.3). Catalysed by dethiobiotin synthetase: SPSINT_2339.
5) Dethiobiotin => Biotin. Dethiobiotin + Sulfur donor + 2 S-Adenosyl-L-methionine + 2 e- + 2 H+ <=> Biotin + 2 L-Methionine + 2 5'-Deoxyadenosine (R01078, EC 2.8.1.6). Catalysed by biotin synthase: SPSINT_0045.

[Pimeloyl-ACP biosynthesis, BioC-BioH pathway, malonyl-ACP => pimeloyl-ACP (module M00572, partly present)]
1) Malonyl-[acyl-carrier protein] => Malonyl-[acp] methyl ester. Reaction R09543. No gene is listed for this step.
2) Malonyl-[acp] methyl ester => 3-Ketoglutaryl-[acp] methyl ester. Malonyl-[acp] methyl ester + Malonyl-[acyl-carrier protein] <=> 3-Ketoglutaryl-[acp] methyl ester + CO2 + Acyl-carrier protein (R10115, EC 2.3.1.179). Catalysed by 3-oxoacyl-[acyl-carrier-protein] synthase II: SPSINT_0666.
3) 3-Ketoglutaryl-[acp] methyl ester => 3-Hydroxyglutaryl-[acp] methyl ester. 3-Ketoglutaryl-[acp] methyl ester + NADPH + H+ <=> 3-Hydroxyglutaryl-[acp] methyl ester + NADP+ (R10116, EC 1.1.1.100). Catalysed by 3-oxoacyl-[acyl-carrier protein] reductase: SPSINT_0940, SPSINT_1010.
4) 3-Hydroxyglutaryl-[acp] methyl ester => Enoylglutaryl-[acp] methyl ester. 3-Hydroxyglutaryl-[acp] methyl ester <=> Enoylglutaryl-[acp] methyl ester + H2O (R10117, EC 4.2.1.59). Catalysed by 3-hydroxyacyl-[acyl-carrier-protein] dehydratase: SPSINT_1760.
5) Enoylglutaryl-[acp] methyl ester => Glutaryl-[acp] methyl ester. Enoylglutaryl-[acp] methyl ester + NADPH + H+ <=> Glutaryl-[acp] methyl ester + NADP+ (R10118, EC 1.3.1.10). Catalysed by enoyl-[acyl-carrier protein] reductase I: SPSINT_0691.
6) Glutaryl-[acp] methyl ester => 3-Ketopimeloyl-[acp] methyl ester. Glutaryl-[acp] methyl ester + Malonyl-[acyl-carrier protein] <=> 3-Ketopimeloyl-[acp] methyl ester + CO2 + Acyl-carrier protein (R10119, EC 2.3.1.179). Catalysed by 3-oxoacyl-[acyl-carrier-protein] synthase II: SPSINT_0666.
7) 3-Ketopimeloyl-[acp] methyl ester => 3-Hydroxypimeloyl-[acp] methyl ester. 3-Ketopimeloyl-[acp] methyl ester + NADPH + H+ <=> 3-Hydroxypimeloyl-[acp] methyl ester + NADP+ (R10120, EC 1.1.1.100). Catalysed by 3-oxoacyl-[acyl-carrier protein] reductase: SPSINT_0940, SPSINT_1010.
8) 3-Hydroxypimeloyl-[acp] methyl ester => Enoylpimeloyl-[acp] methyl ester. 3-Hydroxypimeloyl-[acp] methyl ester <=> Enoylpimeloyl-[acp] methyl ester + H2O (R10121, EC 4.2.1.59). Catalysed by 3-hydroxyacyl-[acyl-carrier-protein] dehydratase: SPSINT_1760.
9) Enoylpimeloyl-[acp] methyl ester => Pimeloyl-[acyl-carrier protein] methyl ester. Enoylpimeloyl-[acp] methyl ester + NADPH + H+ <=> Pimeloyl-[acyl-carrier protein] methyl ester + NADP+ (R10122, EC 1.3.1.10). Catalysed by enoyl-[acyl-carrier protein] reductase I: SPSINT_0691.
10) Pimeloyl-[acyl-carrier protein] methyl ester => Pimeloyl-[acyl-carrier protein]. Reaction R09725. No gene is listed for this step.

[Further reactions]
  Pimelate => Pimeloyl-CoA. ATP + Pimelate + CoA <=> AMP + Diphosphate + Pimeloyl-CoA (R03209, EC 6.2.1.14). Catalysed by 6-carboxyhexanoate--CoA ligase: SPSINT_2336.
  8-Amino-7-(carboxyamino)nonanoate => Dethiobiotin. 8-Amino-7-(carboxyamino)nonanoate + ATP <=> Dethiobiotin + ADP + Orthophosphate (R12934, EC 6.3.3.3). Catalysed by dethiobiotin synthetase: SPSINT_2339.
  Biotin => Biotinyl-5'-AMP. ATP + Biotin <=> Diphosphate + Biotinyl-5'-AMP (R01074, EC 6.3.4.15). Catalysed by BirA family transcriptional regulator, biotin operon repressor / biotin---[acetyl-CoA-carboxylase] ligase: SPSINT_1159.
  Biotinyl-5'-AMP => Holo-[carboxylase]. Biotinyl-5'-AMP + Apo-[carboxylase] <=> AMP + Holo-[carboxylase] (R05145, EC 6.3.4.15). Catalysed by BirA family transcriptional regulator, biotin operon repressor / biotin---[acetyl-CoA-carboxylase] ligase: SPSINT_1159.

[Modules complete in this genome]
  Biotin biosynthesis, pimeloyl-ACP/CoA => biotin (M00123)
  Biotin biosynthesis, BioW pathway, pimelate => pimeloyl-CoA => biotin (M00577)
